Organism: Bisbaumannia pacifica. Proteins placed by automatic annotation (unreviewed entries).

Member: glycine hydroxymethyltransferase (EC 2.1.2.1). Genes: glyA (HPA02_05580, A0A510X749), glyA2 (HPA02_26230, A0A510XGL6)
  (6R)-5,10-methylene-5,6,7,8-tetrahydrofolate + glycine + H2O = (6S)-5,6,7,8-tetrahydrofolate + L-serine [RHEA:15481]
Member: methylenetetrahydrofolate reductase (NADH) (EC 1.5.1.54); methylenetetrahydrofolate reductase [NAD(P)H] (EC 1.5.1.20). Genes: HPA02_07610 (A0A510X4X1), metF (HPA02_20820, A0A510X8M6)
  (6S)-5-methyl-5,6,7,8-tetrahydrofolate + NAD(+) = (6R)-5,10-methylene-5,6,7,8-tetrahydrofolate + NADH + H(+) [RHEA:19821]
Member: formate--tetrahydrofolate ligase (EC 6.3.4.3). Genes: fhs (HPA02_04730, A0A510XCD6)
  (6S)-5,6,7,8-tetrahydrofolate + formate + ATP = (6R)-10-formyltetrahydrofolate + ADP + phosphate [RHEA:20221]
Member: methylenetetrahydrofolate dehydrogenase (NADP(+)) (EC 1.5.1.5); methenyltetrahydrofolate cyclohydrolase (EC 3.5.4.9). Genes: folD (HPA02_03710, A0A510X3V1), folD (HPA02_07630, A0A510XD68)
  (6R)-5,10-methylene-5,6,7,8-tetrahydrofolate + NADP(+) = (6R)-5,10-methenyltetrahydrofolate + NADPH [RHEA:22812]
  (6R)-5,10-methenyltetrahydrofolate + H2O = (6R)-10-formyltetrahydrofolate + H(+) [RHEA:23700]

Pathway: tetrahydrofolate interconversion (one-carbon metabolism) in Bisbaumannia pacifica.
